EMBL GEMs Xanthomonas fragariae: Methionine Metabolism
Organism: Xanthomonas fragariae
21 reactions and 15 genes.
The model file names no subsystems; reactions are grouped by the subsystem or pathway that their identifiers have in BiGG, VMH, KEGG or MetaCyc, so a group may be only a fragment of its pathway.

reaction | equation | compartment | EC | gene rule | PMID
HSERTA: Homoserine O trans acetylase | Acetyl-CoA + L-Homoserine ⇌ Coenzyme A + O Acetyl L homoserine | cytosol | 2.3.1.31 | PD885_RS01510 [WP_002808261_1] or metX [WP_002809366_1] or metX [WP_002811252_1] or PD885_RS01490 [WP_040762622_1] | -
AHSERL2: O acetylhomoserine  thiol  lyase | Hydrogen sulfide + O Acetyl L homoserine → Acetate + H+ + L-Homocysteine | cytosol | 2.5.1.49 | PD885_RS01510 [WP_002808261_1] or WP_002811244.1 | -
AHCi: Adenosylhomocysteinase | S-Adenosyl-L-homocysteine + H2O ⇌ Adenosine + L-Homocysteine | cytosol | 3.3.1.1 | ahcY [WP_002811909_1] | -
CYSTS: Cystathionine beta synthase | L-Homocysteine + L-Serine → L-Cystathionine + H2O | cytosol | 4.2.1.22 | PD885_RS03865 [WP_002814032_1] | -
CYSTGL: Cystathionine g lyase | L-Cystathionine + H2O → 2-Oxobutanoate + L-Cysteine + Ammonium | cytosol | 4.4.1.1 | WP_002811244.1 or PD885_RS03870 [WP_002814030_1] | -
METB1: Metb1 | L-Cysteine + O Acetyl L homoserine → Acetate + L-Cystathionine + H+ | cytosol | 2.5.1.48 | WP_002811244.1 | -
CYSTL: Cystathionine b-lyase | L-Cystathionine + H2O → L-Homocysteine + Ammonium + Pyruvate | cytosol | 4.4.1.8 | WP_002811244.1 | -
HCYSMT: Homocysteine S-methyltransferase | S-Adenosyl-L-methionine + L-Homocysteine → S-Adenosyl-L-homocysteine + H+ + L-Methionine | cytosol | 2.1.1.10 | mmuM [WP_002814437_1] | -
METAT: Methionine adenosyltransferase | ATP + H2O + L-Methionine → S-Adenosyl-L-methionine + Phosphate + Diphosphate | cytosol | 2.5.1.6 | metK [WP_002811900_1] | -
METGL: Methionine g lyase | H2O + L-Methionine → 2-Oxobutanoate + Ammonium + Methanethiol | cytosol | 4.4.1.11 | WP_002811244.1 | -
METOX1s: Methionine oxidation (spontaneous) | Hydrogen peroxide + L-Methionine → H2O + L-Methionine Sulfoxide | cytosol | - | none (spontaneous) | -
METSOXR1: L-methionine-S-oxide reductase | L-Methionine Sulfoxide + Reduced thioredoxin → H2O + L-Methionine + Oxidized thioredoxin | cytosol | 1.8.4.14 | trxA [WP_002803639_1] and msrA [WP_002811810_1] | -
METOX2s: Methionine oxidation 2 (spontaneous) | Hydrogen peroxide + L-Methionine → H2O + L-methionine-R-sulfoxide | cytosol | - | none (spontaneous) | -
METSOXR2: L-methionine-R-sulfoxide reductase | L-methionine-R-sulfoxide + Reduced thioredoxin → H2O + L-Methionine + Oxidized thioredoxin | cytosol | 1.8.4.14 | trxA [WP_002803639_1] and msrB [WP_002814161_1] | -
HCYSMT2: Homocysteine Methyltransferase | L-Homocysteine + S-Methyl-L-methionine → H+ + 2 L-Methionine | cytosol | 2.1.1.10 | mmuM [WP_002814437_1] | -
METS: Methionine synthase | 5-Methyltetrahydrofolate + L-Homocysteine → H+ + L-Methionine + 5,6,7,8-Tetrahydrofolate | cytosol | 2.1.1.13 | metE [WP_002802697_1] or metH [WP_002804417_1] | -
METS_1: METS | 5-Methyltetrahydrofolate + L-Homocysteine → L-Methionine + 5,6,7,8-Tetrahydrofolate | cytosol | 2.1.1.13 | metE [WP_002802697_1] or metH [WP_002804417_1] | -
SHSL1: O-succinylhomoserine lyase (L-cysteine) | L-Cysteine + O-Succinyl-L-homoserine → L-Cystathionine + H+ + Succinate | cytosol | 2.5.1.48 | PD885_RS01510 [WP_002808261_1] or WP_002811244.1 or PD885_RS13895 [WP_002811251_1] | -
HSST: Homoserine O-succinyltransferase | L-Homoserine + Succinyl-CoA → Coenzyme A + O-Succinyl-L-homoserine | cytosol | 2.3.1.46 | PD885_RS01490 [WP_040762622_1] | -
SHSL2r: O-succinylhomoserine lyase (H2S) | Hydrogen sulfide + O-Succinyl-L-homoserine → H+ + L-Homocysteine + Succinate | cytosol | 2.5.1.48 | PD885_RS01510 [WP_002808261_1] or WP_002811244.1 | -
SHSL4r: O succinylhomoserine lyase  elimination   reversible | H2O + O-Succinyl-L-homoserine → 2-Oxobutanoate + H+ + Ammonium + Succinate | cytosol | 4.2.99.9 | WP_002811244.1 | -